(R)-mevalonate degradation in Ornithobacterium rhinotracheale DSM 15997

Class: Metabolic intermediate metabolism. Proteins placed by automatic annotation (unreviewed entries).

Sub-pathway: (S)-3-hydroxy-3-methylglutaryl-CoA from (R)-mevalonate
Step 1 of 1: hydroxymethylglutaryl-CoA reductase (EC 1.1.1.88). Genes: Ornrh_0838 (I3ZZA0)
  (R)-mevalonate + 2 NAD(+) + CoA = (3S)-3-hydroxy-3-methylglutaryl-CoA + 2 NADH + 2 H(+) [RHEA:14833]
